Organism: Echidnella lutea. Proteins placed by automatic annotation (unreviewed entries).

Member: ribonucleoside-diphosphate reductase (EC 1.17.4.1). Genes: SAMN05421640_2821 (A0A239KP12)
  a 2'-deoxyribonucleoside 5'-diphosphate + [thioredoxin]-disulfide + H2O = a ribonucleoside 5'-diphosphate + [thioredoxin]-dithiol [RHEA:23252]
Other members. Genes: SAMN05421640_2820 (A0A239KP10)

Pathway: DNA replication (genetic information processing) in Echidnella lutea.
